L-phenylalanine degradation in Iodobacter fluviatilis

Class: Amino-acid degradation. Proteins placed by automatic annotation (unreviewed entries).

Sub-pathway: acetoacetate and fumarate from L-phenylalanine
Step 4 of 6: homogentisate 1,2-dioxygenase (EC 1.13.11.5). Genes: hmgA (C1H71_07255, A0A7G3G8C1)
  homogentisate + O2 = 4-maleylacetoacetate + H(+) [RHEA:15449]

Not placed at a step:
Other members. Genes: fahA (C1H71_07260, A0A7G3G897)
